L-tryptophan biosynthesis in Acinetobacter puyangensis

Class: Amino-acid biosynthesis. Proteins placed by automatic annotation (unreviewed entries).

Sub-pathway: L-tryptophan from chorismate
Step 1 of 5: anthranilate synthase (EC 4.1.3.27). Genes: trpE (SAMN05421731_1106, A0A240EDK4)
  chorismate + L-glutamine = anthranilate + pyruvate + L-glutamate + H(+) [RHEA:21732]
Step 2 of 5: anthranilate phosphoribosyltransferase (EC 2.4.2.18). Genes: trpD (SAMN05421731_10968, A0A240ECG0)
  N-(5-phospho-beta-D-ribosyl)anthranilate + diphosphate = 5-phospho-alpha-D-ribose 1-diphosphate + anthranilate [RHEA:11768]
Step 3 of 5: phosphoribosylanthranilate isomerase (EC 5.3.1.24). Genes: trpF (SAMN05421731_101446, A0A240E5C1)
  N-(5-phospho-beta-D-ribosyl)anthranilate = 1-(2-carboxyphenylamino)-1-deoxy-D-ribulose 5-phosphate [RHEA:21540]
Step 4 of 5: indole-3-glycerol-phosphate synthase (EC 4.1.1.48). Genes: trpC (SAMN05421731_10969, A0A240EBZ7)
  1-(2-carboxyphenylamino)-1-deoxy-D-ribulose 5-phosphate + H(+) = (1S,2R)-1-C-(indol-3-yl)glycerol 3-phosphate + CO2 + H2O [RHEA:23476]
Step 5 of 5: tryptophan synthase (EC 4.2.1.20). Genes: trpA (SAMN05421731_101451, A0A240E3R5), trpB (SAMN05421731_101447, A0A240E6B1), trpB (SAMN05421731_102314, A0A240E8C2)
  (1S,2R)-1-C-(indol-3-yl)glycerol 3-phosphate + L-serine = D-glyceraldehyde 3-phosphate + L-tryptophan + H2O [RHEA:10532]
